KDO(2)-lipid A biosynthesis in Aureimonas ureilytica

Class: Glycolipid biosynthesis. Proteins placed by automatic annotation (unreviewed entries).

Other members. Genes: NS365_12550 (A0A175RMW6), acpP (NS365_08245, A0A175RTF9)
